LPS O-antigen biosynthesis in Stagnimonas aquatica

Class: Bacterial outer membrane biogenesis. Proteins placed by automatic annotation (unreviewed entries).

Member: dTDP-4-dehydrorhamnose reductase (EC 1.1.1.133). Genes: rfbD (ED208_01830, A0A3N0VMR2)
  dTDP-beta-L-rhamnose + NADP(+) = dTDP-4-dehydro-beta-L-rhamnose + NADPH + H(+) [RHEA:21796]
